Williamsia_sp__Leaf354_SEED_model (roschlec/phdproject): Drug metabolism - cytochrome P450
Organism: Williamsia sp. Leaf354
3 reactions and 8 genes.
The model file names no subsystems; reactions are grouped by the subsystem or pathway that their identifiers have in BiGG, VMH, KEGG or MetaCyc, so a group may be only a fragment of its pathway.

- NAD + 4-Hydroxy-5-phenyltetrahydro-1,3-oxazin-2-one <=> NADH + H+ + 5-Phenyl-1,3-oxazinane-2,4-dione in the cytosol_0. 4-hydroxy-5-phenyltetrahydro-1,3-oxazin-2-one:NAD+ oxidoreductase (EC 1.1.1.1), encoded by fig|1736349.4.peg.2549 or fig|1736349.4.peg.3048 or fig|1736349.4.peg.1181 or fig|1736349.4.peg.3616 or fig|1736349.4.peg.1668 or fig|1736349.4.peg.3832 or fig|1736349.4.peg.102 or fig|1736349.4.peg.2392.
- NADH + H+ + Aldophosphamide <=> NAD + Alcophosphamide in the cytosol_0. alcophosphamide:NAD+ oxidoreductase (EC 1.1.1.1), encoded by fig|1736349.4.peg.1668 or fig|1736349.4.peg.2549 or fig|1736349.4.peg.3048 or fig|1736349.4.peg.3616 or fig|1736349.4.peg.1181 or fig|1736349.4.peg.2392 or fig|1736349.4.peg.102 or fig|1736349.4.peg.3832.
- NAD + 2-Phenyl-1,3-propanediol monocarbamate <=> NADH + H+ + 3-Carbamoyl-2-phenylpropionaldehyde in the cytosol_0. 2-phenyl-1,3-propanediol monocarbamate:NAD+ oxidoreductase (EC 1.1.1.1), encoded by fig|1736349.4.peg.1668 or fig|1736349.4.peg.2549 or fig|1736349.4.peg.3048 or fig|1736349.4.peg.1181 or fig|1736349.4.peg.3616 or fig|1736349.4.peg.2392 or fig|1736349.4.peg.102 or fig|1736349.4.peg.3832.